L-homocysteine biosynthesis in Flagellimonas lutimaris

Class: Amino-acid biosynthesis. Proteins placed by automatic annotation (unreviewed entries).

Sub-pathway: L-homocysteine from S-adenosyl-L-homocysteine
Step 1 of 1: adenosylhomocysteinase (EC 3.13.2.1). Genes: ahcY (D2V08_04950, A0A3A1N9M2)
  S-adenosyl-L-homocysteine + H2O = L-homocysteine + adenosine [RHEA:21708]
